A KEGG organism pathway
Organism: Tardiphaga alba (Prokaryotes > Bacteria > Alphaproteobacteria > Tardiphaga)
Derived from the reference map by orthology, which does not show that the pathway is active here.

[Reaction sequence 1]
1. Cob(II)yrinate a,c diamide => Adenosyl cobyrinate a,c diamide. 2 ATP + 2 Cob(II)yrinate a,c diamide + [Reduced NADPH---hemoprotein reductase] <=> 2 Triphosphate + 2 Adenosyl cobyrinate a,c diamide + [Oxidized NADPH---hemoprotein reductase] (R12184, EC 2.5.1.17). Catalysed by cob(I)alamin adenosyltransferase: RPMA_04265; cob(I)alamin adenosyltransferase: cobO (RPMA_21090).
2. Adenosyl cobyrinate a,c diamide => Adenosyl cobyrinate hexaamide. Adenosyl cobyrinate a,c diamide + 4 L-Glutamine + 4 ATP + 4 H2O <=> Adenosyl cobyrinate hexaamide + 4 L-Glutamate + 4 Orthophosphate + 4 ADP (R05225, EC 6.3.5.10). Catalysed by adenosylcobyric acid synthase: RPMA_21085.
3. Adenosyl cobyrinate hexaamide => Adenosyl cobinamide. ATP + Adenosyl cobyrinate hexaamide + (R)-1-Aminopropan-2-ol <=> ADP + Orthophosphate + Adenosyl cobinamide (R07302, EC 6.3.1.10). Catalysed by cobalamin biosynthesis protein CobC: RPMA_21070; adenosylcobinamide-phosphate synthase: RPMA_21080.
4. Adenosyl cobinamide => Adenosyl cobinamide phosphate. Adenosyl cobinamide + ATP <=> Adenosyl cobinamide phosphate + ADP (R05221, EC 2.7.1.156). Catalysed by adenosylcobinamide kinase / adenosylcobinamide-phosphate guanylyltransferase: cobU (RPMA_21105). Alternatively: Adenosyl cobinamide + GTP <=> Adenosyl cobinamide phosphate + GDP (R06558, EC 2.7.1.156). Catalysed by adenosylcobinamide kinase / adenosylcobinamide-phosphate guanylyltransferase: cobU.
- Alternative to steps 3-4: Adenosyl cobyrinate hexaamide => Adenosyl cobinamide phosphate. Adenosyl cobyrinate hexaamide + D-1-Aminopropan-2-ol O-phosphate + ATP <=> Adenosyl cobinamide phosphate + ADP + Orthophosphate (R06529, EC 6.3.1.10). Catalysed by cobalamin biosynthesis protein CobC: RPMA_21070; adenosylcobinamide-phosphate synthase: RPMA_21080.
5. Adenosyl cobinamide phosphate => Adenosine-GDP-cobinamide. Adenosyl cobinamide phosphate + GTP <=> Adenosine-GDP-cobinamide + Diphosphate (R05222, EC 2.7.7.62). Catalysed by adenosylcobinamide kinase / adenosylcobinamide-phosphate guanylyltransferase: cobU.
6. New starting compound: Dimethylbenzimidazole => N1-(5-Phospho-alpha-D-ribosyl)-5,6-dimethylbenzimidazole. Nicotinate D-ribonucleotide + Dimethylbenzimidazole <=> Nicotinate + N1-(5-Phospho-alpha-D-ribosyl)-5,6-dimethylbenzimidazole + H+ (R04148, EC 2.4.2.21). Catalysed by nicotinate-nucleotide--dimethylbenzimidazole phosphoribosyltransferase: cobT (RPMA_21115).
7. N1-(5-Phospho-alpha-D-ribosyl)-5,6-dimethylbenzimidazole => alpha-Ribazole. N1-(5-Phospho-alpha-D-ribosyl)-5,6-dimethylbenzimidazole + H2O <=> alpha-Ribazole + Orthophosphate (R04594, EC 3.1.3.73). Catalysed by alpha-ribazole phosphatase: RPMA_17830.
8. Adenosine-GDP-cobinamide + alpha-Ribazole => Cobamide coenzyme. Cobamide coenzyme + GMP <=> Adenosine-GDP-cobinamide + alpha-Ribazole (R05223, EC 2.7.8.26). Catalysed by adenosylcobinamide-GDP ribazoletransferase: cobS (RPMA_21120).

[Reaction sequence 2 (genes listed for only part of it)]
1. L-Glutamate => L-Glutamyl-tRNA(Glu). tRNA(Glu) + L-Glutamate + ATP <=> L-Glutamyl-tRNA(Glu) + Diphosphate + AMP (R05578, EC 6.1.1.17). Catalysed by glutamyl-tRNA synthetase: RPMA_16110.
2. L-Glutamyl-tRNA(Glu) => (S)-4-Amino-5-oxopentanoate. Reaction R04109. No gene is listed for this step.
3. (S)-4-Amino-5-oxopentanoate => 5-Aminolevulinate. Reaction R02272. No gene is listed for this step.
4. 5-Aminolevulinate => Porphobilinogen. 2 5-Aminolevulinate <=> Porphobilinogen + 2 H2O (R00036, EC 4.2.1.24). Catalysed by porphobilinogen synthase: hemB (RPMA_16730).
5. Porphobilinogen => Hydroxymethylbilane. 4 Porphobilinogen + H2O <=> Hydroxymethylbilane + 4 Ammonia (R00084, EC 2.5.1.61). Catalysed by hydroxymethylbilane synthase: hemC (RPMA_24660).
6. Hydroxymethylbilane => Uroporphyrinogen III. Hydroxymethylbilane <=> Uroporphyrinogen III + H2O (R03165, EC 4.2.1.75). Catalysed by uroporphyrinogen-III synthase: RPMA_00420, RPMA_10105.
7. Uroporphyrinogen III => Coproporphyrinogen III. Uroporphyrinogen III <=> Coproporphyrinogen III + 4 CO2 (R03197, EC 4.1.1.37). Catalysed by uroporphyrinogen decarboxylase: RPMA_06865.
8. Coproporphyrinogen III => Protoporphyrinogen IX. Coproporphyrinogen III + Oxygen <=> Protoporphyrinogen IX + 2 CO2 + 2 H2O (R03220, EC 1.3.3.3). Catalysed by coproporphyrinogen III oxidase: RPMA_06870. Alternatively: Coproporphyrinogen III + 2 S-Adenosyl-L-methionine <=> Protoporphyrinogen IX + 2 CO2 + 2 L-Methionine + 2 5'-Deoxyadenosine (R06895, EC 1.3.98.3). Catalysed by oxygen-independent coproporphyrinogen III oxidase: hemN (RPMA_21910).
9. Protoporphyrinogen IX => Protoporphyrin. Protoporphyrinogen IX + 3 Acceptor <=> Protoporphyrin + 3 Reduced acceptor (R12605, EC 1.3.99.-). Catalysed by protoporphyrinogen IX oxidase: hemJ (RPMA_00965).
10. Protoporphyrin => Heme. Protoporphyrin + Fe2+ <=> Heme + 2 H+ (R00310, EC 4.98.1.1). Catalysed by protoporphyrin/coproporphyrin ferrochelatase: RPMA_24875.

[Reaction sequence 3 (genes listed for only part of it)]
1. L-Glutamyl-tRNA(Glu) => (S)-4-Amino-5-oxopentanoate. Reaction R04109. No gene is listed for this step.
2. (S)-4-Amino-5-oxopentanoate => 5-Aminolevulinate. Reaction R02272. No gene is listed for this step.
3. 5-Aminolevulinate => Porphobilinogen. Reaction R00036 (hemB), as in step 4 of reaction sequence 2.
4. Porphobilinogen => Hydroxymethylbilane. Reaction R00084 (hemC), as in step 5 of reaction sequence 2.
5. Hydroxymethylbilane => Uroporphyrinogen III. Reaction R03165 (RPMA_00420, RPMA_10105), as in step 6 of reaction sequence 2.
6. Uroporphyrinogen III => Precorrin 2. 2 S-Adenosyl-L-methionine + Uroporphyrinogen III <=> 2 S-Adenosyl-L-homocysteine + Precorrin 2 (R03194, EC 2.1.1.107). Catalysed by uroporphyrin-III C-methyltransferase / precorrin-2 dehydrogenase / sirohydrochlorin ferrochelatase: cobA (RPMA_23160).
7. Precorrin 2 => Sirohydrochlorin. Precorrin 2 + NAD+ <=> Sirohydrochlorin + NADH + H+ (R03947, EC 1.3.1.76). Catalysed by uroporphyrin-III C-methyltransferase / precorrin-2 dehydrogenase / sirohydrochlorin ferrochelatase: cobA.
8. Sirohydrochlorin => Siroheme. Siroheme + 2 H+ <=> Fe2+ + Sirohydrochlorin (R02864, EC 4.99.1.4). Catalysed by uroporphyrin-III C-methyltransferase / precorrin-2 dehydrogenase / sirohydrochlorin ferrochelatase: cobA.

[Further reactions]
- Cobyrinate => Cob(II)yrinate a,c diamide. Cobyrinate + 2 L-Glutamine + 2 ATP + 2 H2O <=> Cob(II)yrinate a,c diamide + 2 L-Glutamate + 2 ADP + 2 Orthophosphate (R05815, EC 6.3.5.11). Catalysed by cobyrinic acid a,c-diamide synthase: RPMA_23780.
- Hydrogenobyrinate => Hydrogenobyrinate a,c diamide. Hydrogenobyrinate + 2 L-Glutamine + 2 ATP + 2 H2O <=> Hydrogenobyrinate a,c diamide + 2 Orthophosphate + 2 L-Glutamate + 2 ADP (R05224, EC 6.3.5.9). Catalysed by cobyrinic acid a,c-diamide synthase: RPMA_23780.
- Hydrogenobyrinate a,c diamide => Cob(II)yrinate a,c diamide. Hydrogenobyrinate a,c diamide + Cobalt ion + ATP + H2O <=> Cob(II)yrinate a,c diamide + Orthophosphate + ADP + H+ (R05227, EC 6.6.1.2). Catalysed by cobaltochelatase CobN: cobN (RPMA_21095); cobaltochelatase CobS: cobS (RPMA_25770); cobaltochelatase CobT: cobT (RPMA_25765).
- Coproporphyrin III => Fe-coproporphyrin III. Fe-coproporphyrin III + 2 H+ <=> Coproporphyrin III + Fe2+ (R11329, EC 4.99.1.9). Catalysed by protoporphyrin/coproporphyrin ferrochelatase: RPMA_24875.
- Glycine => 5-Aminolevulinate. Succinyl-CoA + Glycine <=> 5-Aminolevulinate + CoA + CO2 (R00830, EC 2.3.1.37). Catalysed by 5-aminolevulinate synthase: hemA (RPMA_03360).
- Cob(I)yrinate a,c diamide => Adenosyl cobyrinate a,c diamide. Cob(I)yrinate a,c diamide + ATP <=> Adenosyl cobyrinate a,c diamide + Triphosphate (R05220, EC 2.5.1.17). Catalysed by cob(I)alamin adenosyltransferase: RPMA_04265; cob(I)alamin adenosyltransferase: cobO.
- Uroporphyrinogen I => Coproporphyrinogen I. Uroporphyrinogen I <=> Coproporphyrinogen I + 4 CO2 (R04972, EC 4.1.1.37). Catalysed by uroporphyrinogen decarboxylase: RPMA_06865.
- Fe2+ => Fe3+. Oxygen + 4 Fe2+ + 4 H+ <=> 4 Fe3+ + 2 H2O (R00078, EC 1.16.3.1). Catalysed by bacterioferritin: bfr (RPMA_08925).
- Heme => Heme O. Heme + H2O + trans,trans-Farnesyl diphosphate <=> Heme O + Diphosphate (R07411, EC 2.5.1.141). Catalysed by heme o synthase: RPMA_03225, RPMA_26315.
- Heme O => Heme A. Heme O + H2O + 2 Acceptor <=> Heme A + 2 Reduced acceptor (R07412, EC 1.17.99.9). Catalysed by heme a synthase: RPMA_16510.
- Heme => Biliverdin + Fe2+. Heme + 6 Reduced ferredoxin + 3 Oxygen + 6 H+ <=> Biliverdin + Fe2+ + CO + 6 Oxidized ferredoxin + 3 H2O (R11579, EC 1.14.15.20). Catalysed by heme oxygenase (biliverdin-producing, ferredoxin): RPMA_06875.
- Heme => Biliverdin-IX-delta + Fe2+. Heme + 3 Reduced acceptor + 3 Oxygen <=> Biliverdin-IX-delta + CO + Fe2+ + 3 Acceptor + 3 H2O (R11816, EC 1.14.99.58). Catalysed by heme oxygenase (biliverdin-IX-beta and delta-forming): RPMA_17980; heme oxygenase (biliverdin-IX-beta and delta-forming): RPMA_04545.
- Heme => Biliverdin-IX-beta + Fe2+. Heme + 3 Reduced acceptor + 3 Oxygen <=> Biliverdin-IX-beta + CO + Fe2+ + 3 Acceptor + 3 H2O (R11817, EC 1.14.99.58). Catalysed by heme oxygenase (biliverdin-IX-beta and delta-forming): RPMA_17980; heme oxygenase (biliverdin-IX-beta and delta-forming): RPMA_04545.
- Cob(I)alamin => Cobamide coenzyme. ATP + Cob(I)alamin <=> Triphosphate + Cobamide coenzyme (R01492, EC 2.5.1.17). Catalysed by cob(I)alamin adenosyltransferase: RPMA_04265; cob(I)alamin adenosyltransferase: cobO.
- Cobinamide => Adenosyl cobinamide. ATP + Cobinamide <=> Triphosphate + Adenosyl cobinamide (R07268, EC 2.5.1.17). Catalysed by cob(I)alamin adenosyltransferase: RPMA_04265; cob(I)alamin adenosyltransferase: cobO.

The pathway described above: Porphyrin metabolism - Tardiphaga alba
KEGG pathway talz00860
Class: Metabolism > Metabolism of cofactors and vitamins

[Modules complete in this genome]
- Cobalamin biosynthesis, cobyrinate a,c-diamide => cobalamin (M00122)
